Pyridoxal 5'-phosphate biosynthesis in Actinoplanes philippinensis

Class: Cofactor biosynthesis. Proteins placed by automatic annotation (unreviewed entries).

Member: pyridoxal 5'-phosphate synthase (glutamine hydrolyzing) (EC 4.3.3.6). Genes: pdxS (SAMN05421541_105112, A0A1I2F5M2)
  aldehydo-D-ribose 5-phosphate + D-glyceraldehyde 3-phosphate + L-glutamine = pyridoxal 5'-phosphate + L-glutamate + phosphate + 3 H2O + H(+) [RHEA:31507]
Member: pyridoxal 5'-phosphate synthase (glutamine hydrolyzing) (EC 4.3.3.6); glutaminase (EC 3.5.1.2). Genes: pdxT (SAMN05421541_105111, A0A1I2F4B6)
  aldehydo-D-ribose 5-phosphate + D-glyceraldehyde 3-phosphate + L-glutamine = pyridoxal 5'-phosphate + L-glutamate + phosphate + 3 H2O + H(+) [RHEA:31507]
  L-glutamine + H2O = L-glutamate + NH4(+) [RHEA:15889]
